Zymoseptoria_brevis_gca_000966595.ASM96659v1-M-810.5470989025537 (icakin/zt-temperature-prothioconazole): Carbon fixation in photosynthetic organisms
Organism: Zymoseptoria brevis
3 reactions and 3 genes.
The model file names no subsystems; reactions are grouped by the subsystem or pathway that their identifiers have in BiGG, VMH, KEGG or MetaCyc, so a group may be only a fragment of its pathway.

1. D-Fructose 6-phosphate:D-glyceraldehyde-3-phosphate glycolaldehyde transferase (2.2.1.1)
   D-erythrose 4-phosphate(2-) + D-xylulose 5-phosphate <=> beta-D-fructofuranose 6-phosphate(2-) + D-glyceraldehyde 3-phosphate(2-)  (cytosol)
   Genes: KJX96608

2. sedoheptulose 1.7-bisphosphate D-glyceraldehyde-3-phosphate-lyase (4.1.2.13)
   glycerone phosphate + D-erythrose 4-phosphate(2-) <=> sedoheptulose 1,7-bisphosphate(4-)  (cytosol)
   Genes: KJY01647

3. Sedoheptulose 1.7-bisphosphate 1-phosphohydrolase (3.1.3.11|3.1.3.37)
   H2O + sedoheptulose 1,7-bisphosphate(4-) => phosphate + sedoheptulose 7-phosphate(2-)  (cytosol)
   Genes: KJX93950